Central Metabolism in Starkeya novella DSM 506
Subsystem of EMBL GEMs Starkeya novella DSM 506, a genome-scale metabolic model of Starkeya novella DSM 506. It holds 7 reactions and 9 genes.
The model file names no subsystems; reactions are grouped by the subsystem or pathway that their identifiers have in BiGG, VMH, KEGG or MetaCyc, so a group may be only a fragment of its pathway.

reaction | equation | compartment | EC | gene rule | PMID
Glycerol-3-phosphate dehydrogenase (FAD) | FAD + Glycerol 3-phosphate → Dihydroxyacetone phosphate + FADH2 | cytosol | 1.1.99.5 | WP_041781930.1 | -
Isobutyryl-CoA mutase | Butanoyl-CoA ⇌ Isobutyryl-CoA | cytosol | 5.4.99.13 | WP_013167562.1 and WP_013167565.1 | -
Inositol 2-dehydrogenase | Myo-Inositol + NAD+ → H+ + NADH + 2-Inosose | cytosol | 1.1.1.18 | WP_013167066.1 | -
3-oxoacid CoA-transferase (Succinyl-CoA: 4-hydroxybutanoate) | Gamma-hydroxybutyrate + Succinyl-CoA ⇌ Succinate + 4-Hydroxybutanoyl-CoA | cytosol | - | - | -
Pyruvate,phosphate dikinase. | ATP + Phosphate + Pyruvate → AMP + H+ + Phosphoenolpyruvate + Diphosphate | cytosol | 2.7.9.1 | WP_013168778.1 | -
Ribulose-bisphosphate carboxylase | CO2 + H2O + D-Ribulose 1,5-bisphosphate → 2 3-Phospho-D-glycerate + 2 H+ | cytosol | 4.1.1.39 | WP_013168432.1 or (WP_013165266.1 and WP_013165267.1) | -
Vinylacetyl-CoA Delta-isomerase | Vinylacetyl-CoA ⇌ Crotonoyl-CoA | cytosol | 5.3.3.3 | WP_013167429.1 | -

Genes: WP_041781930.1, WP_013167562.1, WP_013167565.1, WP_013167066.1, WP_013168778.1, WP_013168432.1, WP_013165266.1, WP_013165267.1, WP_013167429.1